One subsystem of EMBL GEMs Nitrincola lacisaponensis 4CA, a genome-scale metabolic model of Nitrincola lacisaponensis 4CA: 24 reactions and 2 genes.
The model file names no subsystems; reactions are grouped by the subsystem or pathway that their identifiers have in BiGG, VMH, KEGG or MetaCyc, so a group may be only a fragment of its pathway.

- (R)-3-Hydroxydecanoyl-[acyl-carrier protein] + Coenzyme A ⇌ Acyl carrier protein + (R)-Hydroxydecanoyl-CoA in the cytosol. 3 Hydroxyacyl ACPCoA Transacylase, no gene assigned.
- (R)-3-Hydroxydodecanoyl-[acyl-carrier protein] + Coenzyme A ⇌ Acyl carrier protein + (R)-3-Hydroxydodecanoyl-CoA in the cytosol. 3 Hydroxyacyl ACPCoA Transacylase, no gene assigned.
- (R)-3-Hydroxytetradecanoyl-[acyl-carrier protein] + Coenzyme A ⇌ Acyl carrier protein + (R)-3-hydroxytetradecanoyl-coa in the cytosol. 3 Hydroxyacyl ACPCoA Transacylase, no gene assigned.
- (R)-3-Hydroxyhexanoyl-[acyl-carrier protein] + Coenzyme A ⇌ Acyl carrier protein + (R)-Hydroxyhexanoyl-CoA in the cytosol. 3 Hydroxyacyl ACPCoA Transacylase, no gene assigned.
- (R)-3-Hydroxyoctanoyl-[acyl-carrier protein] + Coenzyme A ⇌ Acyl carrier protein + (R)-Hydroxyoctanoyl-CoA in the cytosol. 3 Hydroxyacyl ACPCoA Transacylase, no gene assigned.
- (R)-Hydroxyoctanoyl-CoA + Medium-chain length Polyhydroxyalkanoate growing. → Coenzyme A + C8:0-Medium-chain length Polyhydroxyalkanoate. in the cytosol. PHAPC80, encoded by WP_051632873.1.
- Coenzyme A + C8:0-Medium-chain length Polyhydroxyalkanoate. → (R)-Hydroxyoctanoyl-CoA + Medium-chain length Polyhydroxyalkanoate growing. in the cytosol. DPHAPC80, no gene assigned.
- 3-Oxooctanoyl-CoA + H+ + Nicotinamide adenine dinucleotide phosphate - reduced ⇌ Nicotinamide adenine dinucleotide phosphate + (R)-Hydroxyoctanoyl-CoA in the cytosol. 3R  3 Hydroxyacyl CoANADP oxidoreductase (EC 1.1.1.36), encoded by WP_036546254.1.
- (R)-Hydroxydecanoyl-CoA + Medium-chain length Polyhydroxyalkanoate growing. → Coenzyme A + C10:0-Medium-chain length Polyhydroxyalkanoate. in the cytosol. PHAPC100, encoded by WP_051632873.1.
- Coenzyme A + C10:0-Medium-chain length Polyhydroxyalkanoate. → (R)-Hydroxydecanoyl-CoA + Medium-chain length Polyhydroxyalkanoate growing. in the cytosol. DPHAPC100, no gene assigned.
- 3-Oxodecanoyl-CoA + H+ + Nicotinamide adenine dinucleotide phosphate - reduced ⇌ Nicotinamide adenine dinucleotide phosphate + (R)-Hydroxydecanoyl-CoA in the cytosol. 3R  3 Hydroxyacyl CoANADP oxidoreductase (EC 1.1.1.36), encoded by WP_036546254.1.
- (R)-3-Hydroxydodecanoyl-CoA + Medium-chain length Polyhydroxyalkanoate growing. → Coenzyme A + C12:0-Medium-chain length Polyhydroxyalkanoate. in the cytosol. PHAPC120, encoded by WP_051632873.1.
- Coenzyme A + C12:0-Medium-chain length Polyhydroxyalkanoate. → (R)-3-Hydroxydodecanoyl-CoA + Medium-chain length Polyhydroxyalkanoate growing. in the cytosol. DPHAPC120, no gene assigned.
- 3-Oxododecanoyl-CoA + H+ + Nicotinamide adenine dinucleotide phosphate - reduced ⇌ Nicotinamide adenine dinucleotide phosphate + (R)-3-Hydroxydodecanoyl-CoA in the cytosol. R  Hydroxyacyl CoANADP oxidoreductase, encoded by WP_036546254.1.
- (R)-Hydroxydodecanoyl-5-en-CoA + Medium-chain length Polyhydroxyalkanoate growing. → Coenzyme A + C12:1-Medium-chain length Polyhydroxyalkanoate. in the cytosol. PHAPC121, encoded by WP_051632873.1.
- Coenzyme A + C12:1-Medium-chain length Polyhydroxyalkanoate. → (R)-Hydroxydodecanoyl-5-en-CoA + Medium-chain length Polyhydroxyalkanoate growing. in the cytosol. DPHAPC121, no gene assigned.
- (R)-3-hydroxytetradecanoyl-coa + Medium-chain length Polyhydroxyalkanoate growing. → Coenzyme A + C14:0-Medium-chain length Polyhydroxyalkanoate. in the cytosol. PHAPC140, encoded by WP_051632873.1.
- Coenzyme A + C14:0-Medium-chain length Polyhydroxyalkanoate. → (R)-3-hydroxytetradecanoyl-coa + Medium-chain length Polyhydroxyalkanoate growing. in the cytosol. DPHAPC140, no gene assigned.
- 3-Oxotetradecanoyl-CoA + H+ + Nicotinamide adenine dinucleotide phosphate - reduced ⇌ Nicotinamide adenine dinucleotide phosphate + (R)-3-hydroxytetradecanoyl-coa in the cytosol. 3R  3 Hydroxyacyl CoANADP oxidoreductase (EC 1.1.1.36), encoded by WP_036546254.1.
- (R)-3-hydroxy-cis-myristol-7-eoyl-CoA + Medium-chain length Polyhydroxyalkanoate growing. → Coenzyme A + C14:1-Medium-chain length Polyhydroxyalkanoate. in the cytosol. PHAPC141, encoded by WP_051632873.1.
- Coenzyme A + C14:1-Medium-chain length Polyhydroxyalkanoate. → (R)-3-hydroxy-cis-myristol-7-eoyl-CoA + Medium-chain length Polyhydroxyalkanoate growing. in the cytosol. DPHAPC141, no gene assigned.
- (R)-Hydroxyhexanoyl-CoA + Medium-chain length Polyhydroxyalkanoate growing. → Coenzyme A + C6:0-Medium-chain length Polyhydroxyalkanoate in the cytosol. PHAPC60, encoded by WP_051632873.1.
- Coenzyme A + C6:0-Medium-chain length Polyhydroxyalkanoate → (R)-Hydroxyhexanoyl-CoA + Medium-chain length Polyhydroxyalkanoate growing. in the cytosol. DPHAPC60, no gene assigned.
- 3-Oxohexanoyl-CoA + H+ + Nicotinamide adenine dinucleotide phosphate - reduced ⇌ Nicotinamide adenine dinucleotide phosphate + (R)-Hydroxyhexanoyl-CoA in the cytosol. 3R  3 Hydroxyacyl CoANADP oxidoreductase (EC 1.1.1.36), encoded by WP_036546254.1.

Subsystem: PHAs Metabolism